Organism: Rhodopseudomonas palustris HaA2. Proteins placed by automatic annotation (unreviewed entries).

Sub-pathway: malonyl-CoA from acetyl-CoA
Step 1 of 1: biotin carboxylase (EC 6.3.4.14). Genes: RPB_3020 (Q2IVN8)
  N(6)-biotinyl-L-lysyl-[protein] + hydrogencarbonate + ATP = N(6)-carboxybiotinyl-L-lysyl-[protein] + ADP + phosphate + H(+) [RHEA:13501]

Pathway: malonyl-CoA biosynthesis (lipid metabolism) in Rhodopseudomonas palustris HaA2.
